uracil degradation I (reductive)

Organism: Volvox carteri
Source: VcarteriCyc enzyme list, placed on PMN pathways by enzyme name (computationally predicted pathway/genome database)

Steps:
1. uracil + NADPH + H+ => 5,6-dihydrouracil + NADP+ (EC 1.3.1.2; 1.3.1.2-RXN)
   enzyme: dihydropyrimidine dehydrogenase, encoded by Vocar.0001s0124
2. H2O + 5,6-dihydrouracil => H+ + 3-ureidopropanoate (EC 3.5.2.2; DIHYDROPYRIMIDINASE-RXN)
   enzyme: dihydropyrimidinase, encoded by Vocar.0012s0076
3. 3-ureidopropanoate + H2O + 2 H+ => β-alanine + ammonium + CO2 (EC 3.5.1.6; BETA-UREIDOPROPIONASE-RXN)
   no enzyme is linked to this step in the database

Genes (2): Vocar.0001s0124, Vocar.0012s0076

Identifier: PWY-3982
Synonyms: β-alanine biosynthesis
Pathway class: β Alanine Biosynthesis; Uracil Degradation
Linked pathways: uracil -> pyrimidine deoxyribonucleosides degradation
Evidence in the reference record: computational

Summary (from the reference record of this pathway):
General Information: Pyrimidines can be catabolized through three different pathways. The best characterized is the reductive pathway (this pathway and thymine degradation(reductive)) in which pyrimidines are reduced toβ-amino acids, CO2 and ammonia. The pathway is found in mammals, microorganisms and plants [PMID 13428755, 13416173, 8650301]. The oxidative pathway is only found in a few bacterial species and has not been characterized nearly as well. In it uracil is converted to urea and malonate via barbiturate [PMID 12981104, 14955523]. A third pathway has recently been discovered in E. coli and other bacteria, but has not been characterized yet [PMID 16540542]. β-alanine is a central component of (R)-pantothenate and γ-butyrobetaine biosynthesis. In bacteria the synthesis of β-alanine occurs through the decarboxylation of L-aspartate. This route of biosynthesis however appears to be unique to prokaryotes and absent in eukaryotes. In several plants species as well as mammals β-alanine was shown to be derived from the degradation of uracil [PMID 8650301]. Radiotracer experiments in germinating grains of Triticum sativum and whole plants of Limonium latifolium showed that uracil can be efficiently converted to the β-alanine. Experiments in Arabidopsis plants indicate that pyrimidine degradation may play an important role in re-allocating nitrogen stored in pyrimidines to general nitrogen metabolism pathways under conditions of low nitrogen [PMID 19413687]. In Arabidopsis thaliana: In Arabidopsis thaliana, at least three different enzymes have been linked to this pathway based on mutant phenotypes. Mutant plants (pyd1, pyd2, and pyd3) have increased levels of uracil and decreased release of labeled CO2 from C14-labeled uracil [PMID 19413687]. Furthermore, pyd2 and pyd3 mutants cannot survive on uracil as their sole nitrogen source indicating that these two enzymes are required for uracil catabolism. pyd1 mutants can survive on uracil and have a higher fraction of labeled uracil metabolized than the other two mutants suggesting that another may catalyze the first reaction in the pathway or that an alternative route of uracil degradation that still includes the second and and third reactions shown in this pathway [PMID 19413687]. Transcripts of all three Arabidopsis genes associated with this pathway (PYD1, 2, and 3), are up-regulated by growth under low nitrogen conditions or in the presence of high levels of uracil [PMID 19413687]. Currently, very little is known about the sub-cellular compartmentation of this pathway. But, the finding that PYD1 localizes to the plastid, PYD2 to the secretory system, and PYD3 to the cytosol indicates that this degradation pathway may be associated with more than one organelle [PMID 19413687] and that various intermediates may need to be transported during the catabolic process.
